One subsystem of Gut microbiome atlas model msp_0257, a genome-scale metabolic model of unclassified Prevotella (metagenomic species pangenome msp_0257): 10 reactions.
The model file names no subsystems; reactions are grouped by the subsystem or pathway that their identifiers have in BiGG, VMH, KEGG or MetaCyc, so a group may be only a fragment of its pathway.

1. sn-Glycerol-3-phosphate:NAD+ 2-oxidoreductase, EC 1.1.1.8, 1.1.1.94, 1.1.1.261
   NADH + H+ + Glycerone-phosphate → NAD + Glycerol-3-phosphate  (cytosol)

2. CTP:sn-glycerol-3-phosphate cytidylyltransferase, EC 2.7.7.39
   CTP + Glycerol-3-phosphate ⇌ PPi + CDPglycerol  (cytosol)

3. CDPdiacylglycerol:sn-glycerol-3-phosphate 3-phosphatidyltransferase, EC 2.7.8.5
   Glycerol-3-phosphate + CDP-diacylglycerol → CMP + Phosphatidylglycerophosphate  (cytosol)

4. Phosphatidylglycerophosphate phosphohydrolase, EC 3.1.3.27
   H2O + Phosphatidylglycerophosphate → Phosphate + H+ + Phosphatidylglycerol  (cytosol)

5. cardiolipin synthase, EC 2.7.8.-
   2 Phosphatidylglycerol ⇌ Glycerol + Cardiolipin  (cytosol)

6. sn-Glycero-3-phosphocholine glycerophosphohydrolase, EC 3.1.4.2, 3.1.4.46
   H2O + Glycerophosphocholine → Glycerol-3-phosphate + Choline  (cytosol)

7. sn-Glycero-3-phosphoethanolamine glycerophosphohydrolase, EC 3.1.4.2, 3.1.4.46
   H2O + Glycerophosphoethanolamine → Glycerol-3-phosphate + Aminoethanol  (cytosol)

8. CTP:choline-phosphate cytidylyltransferase, EC 2.7.7.15
   CTP + Phosphocholine ⇌ PPi + CDPcholine  (cytosol)

9. CTP:phosphatidate cytidyltransferase, EC 2.7.7.41
   CTP + 1,2-diacyl-sn-glycerol 3-phosphate ⇌ PPi + CDP-diacylglycerol  (cytosol)

10. Phsophatidyl-L-serine carboxy-lyase, EC 4.1.1.65
   H+ + ps_BS → CO2 + Phosphatidylethanolamine  (cytosol)

Subsystem: Glycerophospholipid metabolism